5-phospho-alpha-D-ribose 1-diphosphate biosynthesis in Pseudoalteromonas piscicida

Class: Metabolic intermediate biosynthesis. Proteins placed by automatic annotation (unreviewed entries).

Sub-pathway: 5-phospho-alpha-D-ribose 1-diphosphate from D-ribose 5-phosphate (route I)
Step 1 of 1: ribose-phosphate diphosphokinase (EC 2.7.6.1). Genes: prs (CEX98_14390, A0A2A5JNU4)
  D-ribose 5-phosphate + ATP = 5-phospho-alpha-D-ribose 1-diphosphate + AMP + H(+) [RHEA:15609]
